ETV3: predicted functional interactions
Reactome functional interaction network. Organism: Homo sapiens.

- ETV3 has a predicted functional interaction (classifier score) with ACTL6B (0.91), ARID2 (0.91), CFL1 (0.91), DPF1 (0.91), DVL2 (0.88), ETV3L (0.89), EWSR1 (0.91), GABPA (0.93), L3MBTL2 (0.91), MGA (0.91), NFIA (0.93), NPAS1 (0.91), NR2C1 (0.91), PBRM1 (0.92), TBL1Y (0.91), ZNF148 (0.91), ZNF512 (0.91), ZNF644 (0.91).